Pathway: Butanoate metabolism - Tenacibaculum platacis
KEGG pathway tplt00650
Organism: Tenacibaculum platacis (Prokaryotes > Bacteria > Bacteroidota > Tenacibaculum)
Derived from the reference map by orthology, which does not show that the pathway is active here.
Only part of this genome's gene assignments is listed here.
Class: Metabolism > Carbohydrate metabolism

[Reactions]
- (S)-3-Hydroxy-3-methylglutaryl-CoA => Acetoacetate + Acetyl-CoA. (S)-3-Hydroxy-3-methylglutaryl-CoA <=> Acetyl-CoA + Acetoacetate (R01360, EC 4.1.3.4). Catalysed by hydroxymethylglutaryl-CoA lyase: T19A05C_0731.
- Acetoacetate <=> Acetoacetyl-CoA. Succinyl-CoA + Acetoacetate <=> Succinate + Acetoacetyl-CoA (R00410, EC 2.8.3.5). Catalysed by 3-oxoacid CoA-transferase subunit A: atoD (T19A05C_2243); 3-oxoacid CoA-transferase subunit B: atoA (T19A05C_2242).
- Succinate <=> Fumarate. Quinone + Succinate <=> Hydroquinone + Fumarate (R02164, EC 1.3.5.1). Catalysed by succinate dehydrogenase flavoprotein subunit: T19A05C_2481.
- (S)-3-Hydroxybutanoyl-CoA <=> Acetoacetyl-CoA. (S)-3-Hydroxybutanoyl-CoA + NAD+ <=> Acetoacetyl-CoA + NADH + H+ (R01975, EC 1.1.1.35). Catalysed by 3-hydroxyacyl-CoA dehydrogenase: fadN (T19A05C_1356).
